gibberellin inactivation I (2β-hydroxylation)

Organism: Zea mays Ky21
Source: MaizeGDB_E2P2_Ky21 E2P2 pathway table (computationally predicted pathway/genome database)

Reaction steps:
1. gibberellin A4 + 2-oxoglutarate + dioxygen => gibberellin A34 + succinate + CO2 (EC 1.14.11; RXN-6550)
   no enzyme is linked to this step in the database
2. gibberellin A34 + 2-oxoglutarate + dioxygen => H+ + gibberellin A34-catabolite + succinate + CO2 + H2O (EC 1.14.11; RXN-292)
   no enzyme is linked to this step in the database
3. gibberellin A9 + 2-oxoglutarate + dioxygen => gibberellin A51 + succinate + CO2 (EC 1.14.11; RXN-171)
   no enzyme is linked to this step in the database
4. gibberellin A51 + 2-oxoglutarate + dioxygen => H+ + gibberellin A51-catabolite + succinate + CO2 + H2O (EC 1.14.11; RXN-172)
   no enzyme is linked to this step in the database
5. gibberellin A20 + 2-oxoglutarate + dioxygen => gibberellin A29 + succinate + CO2 (EC 1.14.11; RXN-113)
   no enzyme is linked to this step in the database
6. gibberellin A29 + 2-oxoglutarate + dioxygen => H+ + gibberellin A29-catabolite + succinate + CO2 + H2O (EC 1.14.11; RXN-114)
   no enzyme is linked to this step in the database
7. gibberellin A1 + 2-oxoglutarate + dioxygen => gibberellin A8 + succinate + CO2 (EC 1.14.11.13; RXN-115)
   enzyme: gibberellin 2beta-dioxygenase, encoded by Zm00031ab079960, Zm00031ab124250, Zm00031ab135870, Zm00031ab158120, Zm00031ab258420, Zm00031ab280240, Zm00031ab293400, Zm00031ab294930, Zm00031ab304130, Zm00031ab307240, Zm00031ab351930, Zm00031ab385350, Zm00031ab429820
8. gibberellin A8 + 2-oxoglutarate + dioxygen => H+ + gibberellin A8-catabolite + succinate + CO2 + H2O (EC 1.14.11; RXN-118)
   no enzyme is linked to this step in the database
9. 2 H+ + gibberellin A44 (closed lactone form) + 2-oxoglutarate + dioxygen => gibberellin A98 + succinate + CO2 (EC 1.14.11; RXN-886)
   no enzyme is linked to this step in the database
10. gibberellin A53 + 2-oxoglutarate + dioxygen => gibberellin A97 + succinate + CO2 (EC 1.14.11; RXN-991)
   no enzyme is linked to this step in the database
11. gibberellin A12 + 2-oxoglutarate + dioxygen => gibberellin A110 + succinate + CO2 (EC 1.14.11; RXN-947)
   no enzyme is linked to this step in the database

Genes (13): Zm00031ab079960, Zm00031ab124250, Zm00031ab135870, Zm00031ab158120, Zm00031ab258420, Zm00031ab280240, Zm00031ab293400, Zm00031ab294930, Zm00031ab304130, Zm00031ab307240, Zm00031ab351930, Zm00031ab385350, Zm00031ab429820

Identifier: PWY-102
Synonyms: gibberellin 2β-hydroxylation
Pathway class: Gibberellin Degradation; Gibberellin Inactivation; Metabolic Clusters
Evidence in the reference record: experimental
References: PMID 10200325

Summary (from the reference record of this pathway):
General information: At the time of this review, over 130 fully characterized gibberellins (starting with GA1 [PMID 5638147]) have been identified in more than a hundred vascular plant species, seven bacteria and seven fungi [PMID 11986764]. Of these gibberellins only a few have biological activity. Many of the GAs identified early in the history of the discovery of these hormones are the ones which possess the highest biological activity. These include GA1, GA3, GA4, GA5, GA6 and GA7. GA1 is the most active GA for stem elongation in Zea mays and Pisum sativum, while GA4 is the most active GA in Cucurbitaceae and in Arabidopsis thaliana. GA3 (gibberellic acid), on the other hand, has been identified in more than 40 plants and is the major GA in the fungus Gibberella fujikuroi. GA3 is used commercially to promote seed germination, stem elongation and fruit growth. In Lolium, GA5 and GA6 have been shown to enhance flowering, whilst GA1 and GA4 enhanced stem elongation [PMID 12475622]. Gibberellins are diterpenes which, in higher plants, are synthesized in the plastids from glyceraldehyde-3-phosphate and pyruvate via the isopentenyl diphosphate (IPP). They all have either 19 or 20 carbon units grouped into either four or five ring systems (see C20 skeleton and C19 skeleton, respectively). The fifth ring is a lactone ring. GAs containing a tetracyclic ent-gibberellane structure (C20 skeleton) are called C20-GAs, whereas GAs containing a pentacyclic 20-nor-ent-gibberellane structure (C19 skeleton) are called C19-GAs. C20-GAs do not usually have biological activity but can be metabolized to active C19-GAs (note that not all C19-GAs are bioactive). Gibberellins are believed to be synthesized in young tissues of the shoot and also the developing seed. It is uncertain whether young root tissues also produce gibberellins. There is also some evidence that leaves may be the source of some biosynthesis. Active gibberellins show many physiological effects, each depending on the type of gibberellin present as well as the species of plant. Some of the physiological processes stimulated by gibberellins are: i) stimulation of stem elongation by stimulating cell division and elongation, ii) stimulation of bolting/flowering in response to long days, iii) interruption of seed dormancy in plants requiring stratification or light to induce germination, iv) stimulation of enzyme production (α-amylases) in germinating cereal grains for mobilization of seed reserves, v) induction of maleness in dioecious flowers (sex expression), vi) parthenocarpic (seedless) fruit development, and vii) delay of senescence in leaves and citrus fruits. Certain commercial chemicals which are used to stunt growth do so in part because they block the synthesis of gibberellins. Some of these chemicals are phosphon D, amo-1618, cycocel, ancymidol and paclobutrazol (more inhibitors of GA biosynthesis can be found in ). During active growth, the plant will maintain gibberellin homeostasis by metabolizing most gibberellins by rapid hydroxylation to inactive conjugates. Active gibberellin A3 is degraded much slower which helps to explain the symptoms observed in the disease bakanae caused by the rice pathogen Gibberella fujikuroi. This pathogen produces large amounts of GA3 which it secretes. Inactive conjugates might be stored or translocated via the phloem and xylem before their release (activation) at the proper time and in the proper tissue. This pathway and its enzymes: The irreversible deactivation of GAs is achieved by 2β-hydroxylation of the active form. This reaction is performed by dioxygenases known as gibberellin 2-oxidases (GA 2-oxidases) which are essential for effective regulation of GA concentration in planta. In some tissues such as the cotyledons and the testae of some developing seeds, 2β-hydroxylation is pushed further to form a ketone, hence giving rise to compounds known as 'GA-catabolites'. These catabolites appear as dicarboxylic acids with an open lactone ring. It has however been postulated that this open form might be artefactual and the result of the analytical procedure. Study of recombinant GA 2-oxidases expressed in E.coli showed that ketone formation is relatively inefficient and only occurs when the enzymes is present at high concentrations. Deactivation of gibberellins by 2β-hydroxylation is not observed in Gibberella fujikuroi.
